Organism: Sisymbrium irio
Source: PlantRegMap
Method: promoter motif matches that lie in conserved elements or pass the FunTFBS conservation filter

Targets with a functional binding site (FunTFBS) (8):
676721138 676722272 676727072 676727840 676737368 676744938 676753630 676787936

Targets with a motif in a conserved element (88):
676708810, 676709426, 676709648, 676709650, 676713130, 676715086, 676715214, 676716160, 676716504, 676716592, 676717166, 676717862, 676718120, 676720288, 676720862, 676721008, 676721550, 676721780, 676722200, 676723096, 676723266, 676725514, 676730124, 676730356, 676731092,
676731170, 676731302, 676732552, 676734714, 676734886, 676736286, 676737052, 676737324, 676740604, 676741712, 676741770, 676743544, 676744112, 676744876, 676744898, 676745622, 676747178, 676747442, 676749314, 676749346, 676749606, 676750284, 676751564, 676752072, 676752074,
676753310, 676755266, 676755292, 676755956, 676757952, 676759484, 676759838, 676761316, 676761378, 676761472, 676765802, 676765884, 676766142, 676766250, 676767238, 676767934, 676770552, 676772030, 676773344, 676773620, 676774804, 676776552, 676779384, 676780190, 676782540,
676784486, 676784498, 676784522, 676784692, 676784696, 676785278, 676785762, 676786260, 676788118, 676789712, 676792968, 676793808, 676794676

Regulon: 676719170 targets
